Organism: Catenaria anguillulae PL171. Proteins placed by automatic annotation (unreviewed entries).

Sub-pathway: 7,8-dihydrofolate from 2-amino-4-hydroxy-6-hydroxymethyl-7,8-dihydropteridine diphosphate and 4-aminobenzoate
Step 1 of 2: dihydropteroate synthase (EC 2.5.1.15); 2-amino-4-hydroxy-6-hydroxymethyldihydropteridine diphosphokinase (EC 2.7.6.3); dihydroneopterin aldolase (EC 4.1.2.25). Genes: BCR44DRAFT_122085 (A0A1Y2HS59)
  (7,8-dihydropterin-6-yl)methyl diphosphate + 4-aminobenzoate = 7,8-dihydropteroate + diphosphate [RHEA:19949]
  6-hydroxymethyl-7,8-dihydropterin + ATP = (7,8-dihydropterin-6-yl)methyl diphosphate + AMP + H(+) [RHEA:11412]
  7,8-dihydroneopterin = 6-hydroxymethyl-7,8-dihydropterin + glycolaldehyde [RHEA:10540]

Not placed at a step:
Other members. Genes: BCR44DRAFT_1460147 (A0A1Y2HQ83)

Pathway: tetrahydrofolate biosynthesis (cofactor biosynthesis) in Catenaria anguillulae PL171.
